Glycolysis / Gluconeogenesis - Enterococcus innesii
KEGG pathway eie00010
Organism: Enterococcus innesii (Prokaryotes > Bacteria > Bacilli > Enterococcus)
The steps and any description are KEGG's general ones. This genome's genes are matched to them by orthology.
Class: Metabolism > Carbohydrate metabolism

Glycolysis is the process of converting glucose into pyruvate and generating small amounts of ATP (energy) and NADH (reducing power). It is a central pathway that produces important precursor metabolites: six-carbon compounds of glucose-6P and fructose-6P and three-carbon compounds of glycerone-P, glyceraldehyde-3P, glycerate-3P, phosphoenolpyruvate, and pyruvate. Acetyl-CoA, another important precursor metabolite, is produced by oxidative decarboxylation of pyruvate. When the enzyme genes of this pathway are examined in completely sequenced genomes, the reaction steps of three-carbon compounds from glycerone-P to pyruvate form a conserved core module, which is found in almost all organisms and which sometimes contains operon structures in bacterial genomes. Gluconeogenesis is a synthesis pathway of glucose from noncarbohydrate precursors. It is essentially a reversal of glycolysis with minor variations of alternative paths.

Glycolysis (Embden-Meyerhof pathway), glucose => pyruvate (module M00001, complete in this genome):
1. alpha-D-Glucose => alpha-D-Glucose 6-phosphate. ATP + alpha-D-Glucose <=> ADP + alpha-D-Glucose 6-phosphate (R01786, EC 2.7.1.2). Catalysed by glucokinase: glk_1 (ENLAB_20450), glk_2 (ENLAB_28400).
2. alpha-D-Glucose 6-phosphate <=> D-Fructose 6-phosphate (R13199, EC 5.3.1.9). Catalysed by glucose-6-phosphate isomerase: pgi (ENLAB_27480).
3. D-Fructose 6-phosphate => D-Fructose 1,6-bisphosphate. ATP + D-Fructose 6-phosphate <=> ADP + D-Fructose 1,6-bisphosphate (R00756, EC 2.7.1.11). Catalysed by 6-phosphofructokinase 1: pfkA (ENLAB_27640).
4. D-Fructose 1,6-bisphosphate <=> Glycerone phosphate + D-Glyceraldehyde 3-phosphate (R01068, EC 4.1.2.13). Catalysed by fructose-bisphosphate aldolase, class II: ENLAB_07500, fba_1 (ENLAB_11520), ENLAB_17390, fba_3 (ENLAB_17400), ENLAB_26180.
5. Glycerone phosphate <=> D-Glyceraldehyde 3-phosphate. D-Glyceraldehyde 3-phosphate <=> Glycerone phosphate (R01015, EC 5.3.1.1). Catalysed by triosephosphate isomerase (TIM): tpiA_1 (ENLAB_09150), tpiA_2 (ENLAB_13320).
6. D-Glyceraldehyde 3-phosphate <=> 3-Phospho-D-glyceroyl phosphate. D-Glyceraldehyde 3-phosphate + Orthophosphate + NAD+ <=> 3-Phospho-D-glyceroyl phosphate + NADH + H+ (R01061, EC 1.2.1.12). Catalysed by glyceraldehyde 3-phosphate dehydrogenase (phosphorylating): gapA_1 (ENLAB_00670), gapA_2 (ENLAB_09170).
7. 3-Phospho-D-glyceroyl phosphate <=> 3-Phospho-D-glycerate. ATP + 3-Phospho-D-glycerate <=> ADP + 3-Phospho-D-glyceroyl phosphate (R01512, EC 2.7.2.3). Catalysed by phosphoglycerate kinase: pgk (ENLAB_09160).
8. 3-Phospho-D-glycerate <=> 2-Phospho-D-glycerate. 2-Phospho-D-glycerate <=> 3-Phospho-D-glycerate (R01518, EC 5.4.2.11). Catalysed by 2,3-bisphosphoglycerate-dependent phosphoglycerate mutase: gpmA_1 (ENLAB_20860), gpmA_2 (ENLAB_31860).
9. 2-Phospho-D-glycerate <=> Phosphoenolpyruvate. 2-Phospho-D-glycerate <=> Phosphoenolpyruvate + H2O (R00658, EC 4.2.1.11). Catalysed by enolase 1/2/3: eno (ENLAB_09140).
10. Phosphoenolpyruvate => Pyruvate. ATP + Pyruvate <=> ADP + Phosphoenolpyruvate (R00200, EC 2.7.1.40). Catalysed by pyruvate kinase: pykF (ENLAB_27650).

Gluconeogenesis, oxaloacetate => fructose-6P (module M00003, complete in this genome):
1. Oxaloacetate => Phosphoenolpyruvate. ATP + Oxaloacetate <=> ADP + Phosphoenolpyruvate + CO2 (R00341, EC 4.1.1.49). Catalysed by phosphoenolpyruvate carboxykinase (ATP): pckA (ENLAB_31530).
2. Phosphoenolpyruvate <=> 2-Phospho-D-glycerate. Reaction R00658 (eno), as in step 9 of module M00001.
3. 2-Phospho-D-glycerate <=> 3-Phospho-D-glycerate. Reaction R01518 (gpmA_1, gpmA_2), as in step 8 of module M00001.
4. 3-Phospho-D-glycerate <=> 3-Phospho-D-glyceroyl phosphate. Reaction R01512 (pgk), as in step 7 of module M00001.
5. 3-Phospho-D-glyceroyl phosphate <=> D-Glyceraldehyde 3-phosphate. Reaction R01061 (gapA_1, gapA_2), as in step 6 of module M00001.
6. D-Glyceraldehyde 3-phosphate <=> Glycerone phosphate. Reaction R01015 (tpiA_1, tpiA_2), as in step 5 of module M00001.
7. Glycerone phosphate + D-Glyceraldehyde 3-phosphate <=> D-Fructose 1,6-bisphosphate. Reaction R01068 (ENLAB_07500, fba_1, ENLAB_17390, fba_3, ENLAB_26180), as in step 4 of module M00001.
8. D-Fructose 1,6-bisphosphate => D-Fructose 6-phosphate. D-Fructose 1,6-bisphosphate + H2O <=> D-Fructose 6-phosphate + Orthophosphate (R00762, EC 3.1.3.11). Catalysed by fructose-1,6-bisphosphatase III: fbp (ENLAB_19230).

Pyruvate oxidation, pyruvate => acetyl-CoA (module M00307, complete in this genome):
1. Pyruvate + Thiamin diphosphate => 2-(alpha-Hydroxyethyl)thiamine diphosphate. Pyruvate + Thiamin diphosphate <=> 2-(alpha-Hydroxyethyl)thiamine diphosphate + CO2 (R00014, EC 1.2.4.1). Catalysed by pyruvate dehydrogenase E1 component subunit alpha: pdhA (ENLAB_31390); pyruvate dehydrogenase E1 component subunit beta: pdhB (ENLAB_31400).
2. 2-(alpha-Hydroxyethyl)thiamine diphosphate + Enzyme N6-(lipoyl)lysine <=> [Dihydrolipoyllysine-residue acetyltransferase] S-acetyldihydrolipoyllysine + Thiamin diphosphate (R03270, EC 1.2.4.1). Catalysed by pyruvate dehydrogenase E1 component subunit alpha: pdhA; pyruvate dehydrogenase E1 component subunit beta: pdhB.
3. [Dihydrolipoyllysine-residue acetyltransferase] S-acetyldihydrolipoyllysine <=> Acetyl-CoA + Enzyme N6-(dihydrolipoyl)lysine. Acetyl-CoA + Enzyme N6-(dihydrolipoyl)lysine <=> CoA + [Dihydrolipoyllysine-residue acetyltransferase] S-acetyldihydrolipoyllysine (R02569, EC 2.3.1.12). Catalysed by pyruvate dehydrogenase E2 component (dihydrolipoyllysine-residue acetyltransferase): pdhC (ENLAB_31410).
Alternative to steps 1-3: Pyruvate => Acetyl-CoA. Pyruvate + CoA + NAD+ <=> Acetyl-CoA + CO2 + NADH + H+ (R00209, EC 1.2.1.104). Catalysed by pyruvate dehydrogenase E1 component subunit alpha: pdhA; pyruvate dehydrogenase E1 component subunit beta: pdhB; dihydrolipoyl dehydrogenase: pdhD (ENLAB_31420); pyruvate dehydrogenase E2 component (dihydrolipoyllysine-residue acetyltransferase): pdhC. Alternatively: 2 Reduced ferredoxin + Acetyl-CoA + CO2 + 2 H+ <=> 2 Oxidized ferredoxin + Pyruvate + CoA (R01196, EC 1.2.7.1). Catalysed by pyruvate-ferredoxin/flavodoxin oxidoreductase: porABG (ENLAB_02540). Alternatively: Pyruvate + CoA + Oxidized flavodoxin <=> Acetyl-CoA + CO2 + Reduced flavodoxin (R10866, EC 1.2.8.1). Catalysed by pyruvate-ferredoxin/flavodoxin oxidoreductase: porABG.
4. Enzyme N6-(dihydrolipoyl)lysine <=> Enzyme N6-(lipoyl)lysine. Enzyme N6-(dihydrolipoyl)lysine + NAD+ <=> Enzyme N6-(lipoyl)lysine + NADH + H+ (R07618, EC 1.8.1.4). Catalysed by dihydrolipoyl dehydrogenase: pdhD.

Further reactions:
alpha-D-Glucose <=> beta-D-Glucose (R01602, EC 5.1.3.3). Catalysed by aldose 1-epimerase: galM_1 (ENLAB_26870).
beta-D-Glucose => beta-D-Glucose 6-phosphate. ATP + beta-D-Glucose <=> ADP + beta-D-Glucose 6-phosphate (R01600, EC 2.7.1.2). Catalysed by glucokinase: glk_1, glk_2.
alpha-D-Glucose 6-phosphate <=> beta-D-Glucose 6-phosphate (R02739, EC 5.3.1.9). Catalysed by glucose-6-phosphate isomerase: pgi.
alpha-D-Glucose 6-phosphate <=> beta-D-Fructose 6-phosphate (R02740, EC 5.3.1.9). Catalysed by glucose-6-phosphate isomerase: pgi.
Pyruvate <=> Phosphoenolpyruvate. ATP + Pyruvate + Orthophosphate <=> AMP + Phosphoenolpyruvate + Diphosphate (R00206, EC 2.7.9.1). Catalysed by pyruvate, orthophosphate dikinase: ppdK (ENLAB_19260).
(S)-Lactate <=> Pyruvate. (S)-Lactate + NAD+ <=> Pyruvate + NADH + H+ (R00703, EC 1.1.1.27). Catalysed by L-lactate dehydrogenase: ldh (ENLAB_15220), ENLAB_25580.
Ethanol <=> Acetaldehyde. Ethanol + NAD+ <=> Acetaldehyde + NADH + H+ (R00754, EC 1.1.1.1). Catalysed by S-(hydroxymethyl)glutathione dehydrogenase / alcohol dehydrogenase: ENLAB_07320; acetaldehyde dehydrogenase / alcohol dehydrogenase: adhE (ENLAB_23200); alcohol dehydrogenase, propanol-preferring: adhP (ENLAB_27160).
D-Glucose 1-phosphate <=> alpha-D-Glucose 6-phosphate (R00959, EC 5.4.2.2). Catalysed by phosphoglucomutase: pgm (ENLAB_03850).
D-Glucose => alpha-D-Glucose 6-phosphate. Protein N(pi)-phospho-L-histidine + D-Glucose <=> Protein histidine + alpha-D-Glucose 6-phosphate (R02738, EC 2.7.1.199). Catalysed by maltose/glucose PTS system EIICB component: ENLAB_30690.
Salicin 6-phosphate => beta-D-Glucose 6-phosphate. Salicin 6-phosphate + H2O <=> Salicyl alcohol + beta-D-Glucose 6-phosphate (R05134, EC 3.2.1.86). Catalysed by 6-phospho-beta-glucosidase: ENLAB_03900, ENLAB_23730; 6-phospho-beta-glucosidase: bglB_1 (ENLAB_03890), bglB_2 (ENLAB_04950), bglB_3 (ENLAB_05130), ENLAB_05370, bglB_4 (ENLAB_05430), bglB_5 (ENLAB_06320), bglB_6 (ENLAB_07010), bglB_7 (ENLAB_08010), bglB_8 (ENLAB_10050), ENLAB_10930, ENLAB_12460, bglB_9 (ENLAB_12500), bglB_10 (ENLAB_18970), bglB_11 (ENLAB_19030), ENLAB_19820, bglB_12 (ENLAB_19860), bglB_13 (ENLAB_19930), ENLAB_25300, bglB_14 (ENLAB_25820), bglB_15 (ENLAB_25910), bglB_16 (ENLAB_26080), bglB_17 (ENLAB_26090), bglB_18 (ENLAB_27310), bglB_19 (ENLAB_33140).
Arbutin 6-phosphate => beta-D-Glucose 6-phosphate. Arbutin 6-phosphate + H2O <=> Hydroquinone + beta-D-Glucose 6-phosphate (R05133, EC 3.2.1.86). Catalysed by 6-phospho-beta-glucosidase: ENLAB_03900, ENLAB_23730; 6-phospho-beta-glucosidase: bglB_1, bglB_2, bglB_3, ENLAB_05370, bglB_4, bglB_5, bglB_6, bglB_7, bglB_8, ENLAB_10930, ENLAB_12460, bglB_9, bglB_10, bglB_11, ENLAB_19820, bglB_12, bglB_13, ENLAB_25300, bglB_14, bglB_15, bglB_16, bglB_17, bglB_18, bglB_19.

Modules complete in this genome:
Glycolysis, core module involving three-carbon compounds (M00002)
Gluconeogenesis, oxaloacetate => fructose-6P (M00003)
Glycolysis (Embden-Meyerhof pathway), glucose => pyruvate (M00001)
Pyruvate oxidation, pyruvate => acetyl-CoA (M00307)
